GMP biosynthesis in Moorella mulderi DSM 14980

Class: Purine metabolism. Proteins placed by automatic annotation (unreviewed entries).

Sub-pathway: GMP from XMP (L-Gln route)
Step 1 of 1: GMP synthase (glutamine-hydrolyzing) (EC 6.3.5.2). Genes: guaA (MOMUL_00650, A0A151B0D5)
  XMP + L-glutamine + ATP + H2O = GMP + L-glutamate + AMP + diphosphate + 2 H(+) [RHEA:11680]
